Organism: Tuber borchii. Proteins placed by automatic annotation (unreviewed entries).

Sub-pathway: L-histidine from 5-phospho-alpha-D-ribose 1-diphosphate
Step 1 of 9: ATP phosphoribosyltransferase (EC 2.4.2.17). Genes: B9Z19DRAFT_1089062 (A0A2T6ZKR1)
  1-(5-phospho-beta-D-ribosyl)-ATP + diphosphate = 5-phospho-alpha-D-ribose 1-diphosphate + ATP [RHEA:18473]
Step 3 of 9: phosphoribosyl-AMP cyclohydrolase (EC 3.5.4.19); phosphoribosyl-ATP diphosphatase (EC 3.6.1.31); histidinol dehydrogenase (EC 1.1.1.23). Genes: B9Z19DRAFT_1087877 (A0A2T6ZMF3)
  1-(5-phospho-beta-D-ribosyl)-5'-AMP + H2O = 1-(5-phospho-beta-D-ribosyl)-5-[(5-phospho-beta-D-ribosylamino)methylideneamino]imidazole-4-carboxamide [RHEA:20049]
  1-(5-phospho-beta-D-ribosyl)-ATP + H2O = 1-(5-phospho-beta-D-ribosyl)-5'-AMP + diphosphate + H(+) [RHEA:22828]
  L-histidinol + 2 NAD(+) + H2O = L-histidine + 2 NADH + 3 H(+) [RHEA:20641]
Step 4 of 9: 1-(5-phosphoribosyl)-5-[(5-phosphoribosylamino)methylideneamino]imidazole-4-carboxamide isomerase (EC 5.3.1.16). Genes: B9Z19DRAFT_1073011 (A0A2T7A6F8)
  1-(5-phospho-beta-D-ribosyl)-5-[(5-phospho-beta-D-ribosylamino)methylideneamino]imidazole-4-carboxamide = 5-[(5-phospho-1-deoxy-D-ribulos-1-ylimino)methylamino]-1-(5-phospho-beta-D-ribosyl)imidazole-4-carboxamide [RHEA:15469]
Step 5 of 9: imidazole glycerol-phosphate synthase (EC 4.3.2.10); glutaminase (EC 3.5.1.2). Genes: B9Z19DRAFT_1057176 (A0A2T6ZEE8)
  5-[(5-phospho-1-deoxy-D-ribulos-1-ylimino)methylamino]-1-(5-phospho-beta-D-ribosyl)imidazole-4-carboxamide + L-glutamine = D-erythro-1-(imidazol-4-yl)glycerol 3-phosphate + 5-amino-1-(5-phospho-beta-D-ribosyl)imidazole-4-carboxamide + L-glutamate + H(+) [RHEA:24793]
  L-glutamine + H2O = L-glutamate + NH4(+) [RHEA:15889]
Step 6 of 9: imidazoleglycerol-phosphate dehydratase (EC 4.2.1.19). Genes: B9Z19DRAFT_1127218 (A0A2T6ZRP5)
  D-erythro-1-(imidazol-4-yl)glycerol 3-phosphate = 3-(imidazol-4-yl)-2-oxopropyl phosphate + H2O [RHEA:11040]
Step 8 of 9: histidinol-phosphatase (EC 3.1.3.15). Genes: B9Z19DRAFT_1003119 (A0A2T6ZEH0)
  L-histidinol phosphate + H2O = L-histidinol + phosphate [RHEA:14465]

Pathway: L-histidine biosynthesis (amino-acid biosynthesis) in Tuber borchii.
